# Cell wall organisation > cutin and suberin > cuticular lipid formation > alkane-forming pathway > CER1-CER3 alkane-forming complex > electron supply module

Organism: Beta vulgaris subsp. vulgaris
Source: MapMan bin assignment (MapMan store resource 534)

Cell wall organisation > cutin and suberin > cuticular lipid formation > alkane-forming pathway > CER1-CER3 alkane-forming complex > electron supply module > NADH:cytochrome-b5 reductase (CBR) (3):
bv5_125280_gkqj bv7_171690_cokm bv_003520_qcgx

Cell wall organisation > cutin and suberin > cuticular lipid formation > alkane-forming pathway > CER1-CER3 alkane-forming complex > electron supply module > electron shuttle hemoprotein (Cyt-b5) (4):
bv1_002520_txed, bv3_051170_zqfa, bv6_136260_wrxd, bv7_167560_ymgq

Identifier: 21.9.1.7.1.3
Parent bin: Cell wall organisation > cutin and suberin > cuticular lipid formation > alkane-forming pathway > CER1-CER3 alkane-forming complex
Child terms with annotated genes: Cell wall organisation > cutin and suberin > cuticular lipid formation > alkane-forming pathway > CER1-CER3 alkane-forming complex > electron supply module > NADH:cytochrome-b5 reductase (CBR) (3); Cell wall organisation > cutin and suberin > cuticular lipid formation > alkane-forming pathway > CER1-CER3 alkane-forming complex > electron supply module > electron shuttle hemoprotein (Cyt-b5) (4)
